Glycolysis in Endozoicomonas elysicola

Class: Carbohydrate degradation. Proteins placed by automatic annotation (unreviewed entries).

Sub-pathway: D-glyceraldehyde 3-phosphate and glycerone phosphate from D-glucose
Step 2 of 4: glucose-6-phosphate isomerase (EC 5.3.1.9). Genes: pgi (GV64_23480, A0A081KGK7)
  alpha-D-glucose 6-phosphate = beta-D-fructose 6-phosphate [RHEA:11816]
Step 3 of 4: diphosphate--fructose-6-phosphate 1-phosphotransferase (EC 2.7.1.90). Genes: pfp (GV64_06755, A0A081K8J6)
  beta-D-fructose 6-phosphate + diphosphate = beta-D-fructose 1,6-bisphosphate + phosphate + H(+) [RHEA:13613]
Step 3 of 4: 6-phosphofructokinase (EC 2.7.1.11). Genes: pfkA (GV64_20360, A0A081KF42)
  beta-D-fructose 6-phosphate + ATP = beta-D-fructose 1,6-bisphosphate + ADP + H(+) [RHEA:16109]
Step 4 of 4: fructose-bisphosphate aldolase (EC 4.1.2.13). Genes: GV64_20395 (A0A081KF48)
  beta-D-fructose 1,6-bisphosphate = D-glyceraldehyde 3-phosphate + dihydroxyacetone phosphate [RHEA:14729]

Sub-pathway: D-glyceraldehyde 3-phosphate from glycerone phosphate
Step 1 of 1: triose-phosphate isomerase (EC 5.3.1.1). Genes: tpiA (GV64_22875, A0A081KG98)
  D-glyceraldehyde 3-phosphate = dihydroxyacetone phosphate [RHEA:18585]

Sub-pathway: pyruvate from D-glyceraldehyde 3-phosphate
Step 2 of 5: phosphoglycerate kinase (EC 2.7.2.3). Genes: pgk (GV64_03075, A0A081K6T3)
  (2R)-3-phosphoglycerate + ATP = (2R)-3-phospho-glyceroyl phosphate + ADP [RHEA:14801]
Step 3 of 5: phosphoglycerate mutase (2,3-diphosphoglycerate-dependent) (EC 5.4.2.11); phosphoglycerate mutase (2,3-diphosphoglycerate-independent) (EC 5.4.2.12). Genes: gpmI (GV64_04355, A0A081K7F2)
  (2R)-2-phosphoglycerate = (2R)-3-phosphoglycerate [RHEA:15901]
Step 4 of 5: phosphopyruvate hydratase (EC 4.2.1.11). Genes: eno (GV64_16165, A0A081KD28)
  (2R)-2-phosphoglycerate = phosphoenolpyruvate + H2O [RHEA:10164]
Step 5 of 5: pyruvate kinase (EC 2.7.1.40). Genes: GV64_14160 (A0A081KC56), GV64_20365 (A0A081KF43)
  pyruvate + ATP = phosphoenolpyruvate + ADP + H(+) [RHEA:18157]

Not placed at a step:
Other members. Genes: GV64_20400 (A0A081KF49)
